Dafachronic acid biosynthesis in Glaucidium brasilianum

Class: Steroid hormone biosynthesis. Proteins placed by automatic annotation (unreviewed entries).

Member: cholesterol 7-desaturase (EC 1.14.19.21). Genes: Daf36 (GLABRA_R05730, A0A7L0S5W1)
  cholesterol + NADH + O2 + H(+) = 7-dehydrocholesterol + NAD(+) + 2 H2O [RHEA:51644]
  cholesterol + NADPH + O2 + H(+) = 7-dehydrocholesterol + NADP(+) + 2 H2O [RHEA:45024]
